Selenocompound metabolism - Arachis duranensis
KEGG pathway adu00450
Organism: Arachis duranensis (Eukaryotes > Plants > Eudicots > Pea family)
Derived from the reference map by orthology, which does not show that the pathway is active here.
Only part of this genome's gene assignments is listed here.
Class: Metabolism > Metabolism of other amino acids

[Reactions]
  L-Selenocysteine => L-Alanine + Hydrogen selenide. L-Selenocysteine + Reduced acceptor <=> Hydrogen selenide + L-Alanine + Acceptor (R03599, EC 4.4.1.16). Catalysed by cysteine desulfurase / selenocysteine lyase: 107469972, 107473672.
  Selenate => Adenylyl selenate. ATP + Selenate <=> Diphosphate + Adenylyl selenate (R04929, EC 2.7.7.4). Catalysed by 3'-phosphoadenosine 5'-phosphosulfate synthase: 107467011, 107476428, 107486548.
  L-Selenocysteine => L-Selenocystathionine. O-Phosphorylhomoserine + L-Selenocysteine <=> L-Selenocystathionine + Orthophosphate (R04944, EC 2.5.1.48). Catalysed by cystathionine gamma-synthase: 107471195, 107486697.
  L-Selenocystathionine => Selenohomocysteine. L-Selenocystathionine + H2O <=> Selenohomocysteine + Ammonia + Pyruvate (R04941, EC 4.4.1.13). Catalysed by cysteine-S-conjugate beta-lyase: 107492679.
  Selenohomocysteine => L-Selenomethionine. Selenohomocysteine + 5-Methyltetrahydropteroyltri-L-glutamate <=> L-Selenomethionine + Tetrahydropteroyltri-L-glutamate (R09365, EC 2.1.1.14). Catalysed by 5-methyltetrahydropteroyltriglutamate--homocysteine methyltransferase: 107471949, 107494407.
  L-Selenomethionine => Methaneselenol. L-Selenomethionine + H2O <=> Methaneselenol + Ammonia + 2-Oxobutanoate (R04770, EC 4.4.1.11). Catalysed by methionine-gamma-lyase: 107465931, 107482373.
  L-Selenomethionine <=> Se-Methylselenomethionine. S-Adenosyl-L-methionine + L-Selenomethionine <=> S-Adenosyl-L-homocysteine + Se-Methylselenomethionine (R04772, EC 2.1.1.12). Catalysed by methionine S-methyltransferase: 107476174.
  L-Selenomethionine => Selenomethionyl-tRNA(Met). ATP + L-Selenomethionine + tRNA(Met) <=> AMP + Diphosphate + Selenomethionyl-tRNA(Met) (R04773, EC 6.1.1.10). Catalysed by methionyl-tRNA synthetase: 107467390, 107477341.
  L-Selenocysteine => L-Selenocystathionine. O-Succinyl-L-homoserine + L-Selenocysteine <=> L-Selenocystathionine + Succinate (R04946, EC 2.5.1.48). Catalysed by cystathionine gamma-synthase: 107471195, 107486697.
  Selenite => Hydrogen selenide. Hydrogen selenide + 3 NADP+ + 3 H2O <=> Selenite + 3 NADPH + 5 H+ (R03596, EC 1.8.1.9). Catalysed by thioredoxin reductase (NADPH): 107475689, 107487383, 107492628, 127744843.
  Methylselenic acid => Methaneselenol. 2 NADPH + 2 H+ + Methylselenic acid <=> 2 NADP+ + 2 H2O + Methaneselenol (R09372, EC 1.8.1.9). Catalysed by thioredoxin reductase (NADPH): 107475689, 107487383, 107492628, 127744843.
